MapMan bin: Cytoskeleton organisation > actin and tubulin folding > CCT chaperonin folding complex > subunit gamma (CCT3)
Species: Brachypodium distachyon
Database: MapMan bin assignment (PLAZA 5.0)
Identifier: 20.3.1.3
Parent bin: Cytoskeleton organisation > actin and tubulin folding > CCT chaperonin folding complex

Genes assigned to this bin (2):
- LOC100835308 (T-complex protein 1 subunit gamma)
- Bradi2g26420
